# Cytoskeleton organisation > microtubular network > microtubule Tubulin heterodimer formation > gamma-Tubulin Ring Complex (gamma-TuRC) > regulatory component GCP-WD/NEDD1

Organism: Brassica napus
Source: MapMan bin assignment (PLAZA 5.0)

Genes assigned to this bin (4):
- A10p30380
- A05p38010
- C05p56770
- C09p70820

Identifier: 20.1.2.1.7
Parent bin: Cytoskeleton organisation > microtubular network > microtubule Tubulin heterodimer formation > gamma-Tubulin Ring Complex (gamma-TuRC)
